MapMan bin: Cell wall organisation > sporopollenin
Species: Durio zibethinus
Database: MapMan bin assignment (PLAZA 5.0)
Identifier: 21.8
Parent bin: Cell wall organisation
Child terms with annotated genes: Cell wall organisation > sporopollenin > biosynthesis (10); Cell wall organisation > sporopollenin > export (1); Cell wall organisation > sporopollenin > exine wall formation (5)

Cell wall organisation > sporopollenin > biosynthesis (10):
- Duzib205G0700
- Duzib138G0756
- Duzib132G0195
- Duzib138G1251
- Duzib251G0624
- Duzib213G0498
- Duzib268G1124
- Duzib128G1911
- Duzib268G1373
- Duzib132G0633

Cell wall organisation > sporopollenin > export (1):
Duzib170G0379

Cell wall organisation > sporopollenin > exine wall formation (5):
Duzib052G0599, Duzib106G0695, Duzib128G0639, Duzib212G0227, Duzib248G1306
